Transport, extracellular in Anaerophaga thermohalophila DSM 12881
Subsystem of EMBL GEMs Anaerophaga thermohalophila DSM 12881, a genome-scale metabolic model of Anaerophaga thermohalophila DSM 12881. It holds 25 reactions and 20 genes.
The model file names no subsystems; reactions are grouped by the subsystem or pathway that their identifiers have in BiGG, VMH, KEGG or MetaCyc, so a group may be only a fragment of its pathway.

reaction | equation | compartment | EC | gene rule | PMID
Acetaldehyde reversible transport | Acetaldehyde [extracellular space] <-> Acetaldehyde [cytosol] | several | - | none (spontaneous) | -
ARGtiDF | L-Arginine [extracellular space] <-> L-Arginine [cytosol] | several | - | WP_010424364.1 | -
Benzoate transport (diffusion) | Benzoate [extracellular space] <-> Benzoate [cytosol] | several | - | none (spontaneous) | -
Choline transport via proton symport | Choline [extracellular space] + H+ [extracellular space] <-> Choline [cytosol] + H+ [cytosol] | several | - | - | -
CO2 transporter via diffusion | CO2 [extracellular space] <-> CO2 [cytosol] | several | - | none (spontaneous) | -
Ethanolamine transport via diffusion  extracellular | Ethanolamine [extracellular space] <-> Ethanolamine [cytosol] | several | - | - | -
L-fucose transport via proton symport | L-Fucose [extracellular space] + H+ [extracellular space] <-> L-Fucose [cytosol] + H+ [cytosol] | several | - | WP_010420350.1 | -
D-glucose transport in via proton symport | D-Glucose [extracellular space] + H+ [extracellular space] -> D-Glucose [cytosol] + H+ [cytosol] | several | - | WP_010418348.1 | -
Guanine reversible transport via proton symport | Guanine [extracellular space] + H+ [extracellular space] -> Guanine [cytosol] + H+ [cytosol] | several | - | WP_044115527.1 | -
H2O transport via diffusion | H2O [extracellular space] <-> H2O [cytosol] | several | - | none (spontaneous) | -
H2St | Hydrogen sulfide [extracellular space] <-> Hydrogen sulfide [cytosol] | several | - | none (spontaneous) | -
Hypoxanthine reversible transport via proton symport | H+ [extracellular space] + Hypoxanthine [extracellular space] -> H+ [cytosol] + Hypoxanthine [cytosol] | several | - | WP_044115527.1 | -
Potassium reversible transport  via proton symport | H+ [extracellular space] + Potassium [extracellular space] -> H+ [cytosol] + Potassium [cytosol] | several | - | WP_010420586.1 or WP_010423522.1 or WP_010424361.1 or (WP_010424358.1 and WP_010424361.1) | -
Lactose transport via proton symport | H+ [extracellular space] + Lactose [extracellular space] <-> H+ [cytosol] + Lactose [cytosol] | several | - | - | -
LYStiDF | L-Lysine [extracellular space] <-> L-Lysine [cytosol] | several | - | WP_010424364.1 | -
Sodium proton antiporter  HNA is 11 | Sodium [cytosol] + H+ [extracellular space] -> H+ [cytosol] + Sodium [extracellular space] | several | - | WP_010420518.1 or WP_010420527.1 or WP_010420530.1 or WP_010420533.1 or WP_010420537.1 or WP_029163992.1 | -
Ammonia reversible transport | Ammonium [extracellular space] <-> Ammonium [cytosol] | several | - | WP_010421456.1 (can also be spontaneous) | -
NMN permease | NMN [extracellular space] -> NMN [cytosol] | several | - | WP_010420933.1 | -
O2 transport  diffusion | O2 [extracellular space] <-> O2 [cytosol] | several | - | none (spontaneous) | -
Ornithine transport via diffusion | Ornithine [extracellular space] <-> Ornithine [cytosol] | several | - | WP_010424364.1 | -
L proline reversible transport via proton symport | H+ [extracellular space] + L-Proline [extracellular space] <-> H+ [cytosol] + L-Proline [cytosol] | several | - | WP_010417302.1 or WP_010422515.1 or WP_010425042.1 | -
Pyridoxine transport via diffusion | Pyridoxine [extracellular space] <-> Pyridoxine [cytosol] | several | - | - | -
Spermidine transport out via proton antiport | Spermidine [cytosol] + H+ [extracellular space] -> H+ [cytosol] + Spermidine [extracellular space] | several | - | WP_010416875.1 | -
Thiamine transport in via proton symport | H+ [extracellular space] + Thiamin [extracellular space] -> H+ [cytosol] + Thiamin [cytosol] | several | - | - | -
Xanthine reversible transport | Xanthine [extracellular space] <-> Xanthine [cytosol] | several | - | - | -